UMP biosynthesis via de novo pathway in Clavibacter michiganensis

Class: Pyrimidine metabolism. Proteins placed by automatic annotation (unreviewed entries).

Sub-pathway: (S)-dihydroorotate from bicarbonate
Step 1 of 3: carbamoyl-phosphate synthase (glutamine-hydrolyzing) (EC 6.3.5.5); glutaminase (EC 3.5.1.2). Genes: carA (BFL37_02485, A0A251YU98)
  hydrogencarbonate + L-glutamine + 2 ATP + H2O = carbamoyl phosphate + L-glutamate + 2 ADP + phosphate + 2 H(+) [RHEA:18633]
  L-glutamine + H2O = L-glutamate + NH4(+) [RHEA:15889]
Step 1 of 3: carbamoyl-phosphate synthase (glutamine-hydrolyzing) (EC 6.3.5.5); carbamoyl-phosphate synthase (ammonia) (EC 6.3.4.16). Genes: carB (BFL37_02480, A0A251YU46)
  hydrogencarbonate + L-glutamine + 2 ATP + H2O = carbamoyl phosphate + L-glutamate + 2 ADP + phosphate + 2 H(+) [RHEA:18633]
  hydrogencarbonate + NH4(+) + 2 ATP = carbamoyl phosphate + 2 ADP + phosphate + 2 H(+) [RHEA:18029]
Step 2 of 3: aspartate carbamoyltransferase (EC 2.1.3.2). Genes: pyrB (BFL37_02500, A0A251YUM3)
  carbamoyl phosphate + L-aspartate = N-carbamoyl-L-aspartate + phosphate + H(+) [RHEA:20013]
Step 3 of 3: dihydroorotase (EC 3.5.2.3). Genes: pyrC (BFL37_02495, A0A251YU38)
  (S)-dihydroorotate + H2O = N-carbamoyl-L-aspartate + H(+) [RHEA:24296]

Sub-pathway: orotate from (S)-dihydroorotate (quinone route)
Step 1 of 1: dihydroorotate dehydrogenase (quinone) (EC 1.3.5.2). Genes: pyrD (BFL37_00700, A0A251YVA7)
  (S)-dihydroorotate + a quinone = orotate + a quinol [RHEA:30187]

Sub-pathway: UMP from orotate
Step 1 of 2: orotate phosphoribosyltransferase (EC 2.4.2.10). Genes: pyrE (BFL37_11010, A0A251YJP8)
  orotidine 5'-phosphate + diphosphate = orotate + 5-phospho-alpha-D-ribose 1-diphosphate [RHEA:10380]
Step 2 of 2: orotidine-5'-phosphate decarboxylase (EC 4.1.1.23). Genes: BFL37_02475 (A0A251YUF4)
  orotidine 5'-phosphate + H(+) = UMP + CO2 [RHEA:11596]
